Folate biosynthesis - Limosilactobacillus portuensis
KEGG pathway lpor00790
Organism: Limosilactobacillus portuensis (Prokaryotes > Bacteria > Bacilli > Limosilactobacillus)
Projected from a reference pathway through KEGG orthologs, so not all of it need apply to this organism.
Class: Metabolism > Metabolism of cofactors and vitamins

Reactions
* Dihydropteroate => Dihydrofolate. ATP + Dihydropteroate + L-Glutamate <=> ADP + Orthophosphate + Dihydrofolate (R02237, EC 6.3.2.12, 6.3.2.17). Catalysed by dihydrofolate synthase / folylpolyglutamate synthase: PRK60_06170.
* Dihydrofolate <=> Tetrahydrofolate. Tetrahydrofolate + NAD+ <=> Dihydrofolate + NADH + H+ (R00936, EC 1.5.1.3). Catalysed by dihydrofolate reductase: PRK60_04205.
* Dihydrofolate <=> Tetrahydrofolate. Tetrahydrofolate + NADP+ <=> Dihydrofolate + NADPH + H+ (R00939, EC 1.5.1.3). Catalysed by dihydrofolate reductase: PRK60_04205.
* Dihydrofolate <=> Folate. Dihydrofolate + NAD+ <=> Folate + NADH + H+ (R02235, EC 1.5.1.3). Catalysed by dihydrofolate reductase: PRK60_04205.
* Folate => Tetrahydrofolate. Tetrahydrofolate + 2 NAD+ <=> Folate + 2 NADH + 2 H+ (R00937, EC 1.5.1.3). Catalysed by dihydrofolate reductase: PRK60_04205.
* Tetrahydrofolate <=> THF-L-glutamate. ATP + Tetrahydrofolate + L-Glutamate <=> ADP + Orthophosphate + THF-L-glutamate (R00942, EC 6.3.2.17). Catalysed by dihydrofolate synthase / folylpolyglutamate synthase: PRK60_06170.
* Folate => Tetrahydrofolate. Tetrahydrofolate + 2 NADP+ <=> Folate + 2 NADPH + 2 H+ (R00940, EC 1.5.1.3). Catalysed by dihydrofolate reductase: PRK60_04205.
* Dihydrofolate <=> Folate. Dihydrofolate + NADP+ <=> Folate + NADPH + H+ (R02236, EC 1.5.1.3). Catalysed by dihydrofolate reductase: PRK60_04205.
* 7,8-Dihydrobiopterin => Tetrahydrobiopterin. Tetrahydrobiopterin + NADP+ <=> 7,8-Dihydrobiopterin + NADPH + H+ (R11765, EC 1.5.1.3). Catalysed by dihydrofolate reductase: PRK60_04205.
* THF-polyglutamate <=> THF-polyglutamate. ATP + THF-polyglutamate(n) + L-Glutamate <=> ADP + Orthophosphate + THF-polyglutamate(n+1) (R04241, EC 6.3.2.17). Catalysed by dihydrofolate synthase / folylpolyglutamate synthase: PRK60_06170.
